D-tagatose 6-phosphate degradation in Succiniclasticum ruminis

Class: Carbohydrate metabolism. Proteins placed by automatic annotation (unreviewed entries).

Sub-pathway: D-glyceraldehyde 3-phosphate and glycerone phosphate from D-tagatose 6-phosphate
Step 1 of 2: tagatose-6-phosphate kinase (EC 2.7.1.144). Genes: SAMN04487864_11185 (A0A1G6N1K0)
  D-tagatofuranose 6-phosphate + ATP = D-tagatofuranose 1,6-bisphosphate + ADP + H(+) [RHEA:12420]
